# External stimuli response > symbiont > solute transport > phosphate transporter (PT4)

Organism: Solanum lycopersicum
Source: MapMan bin assignment (MapMan store resource 539)

Genes assigned to this bin (2):
- LOC778339 (low affinity inorganic phosphate transporter 5)
- PT4 (mycorrhiza-inducible inorganic phosphate transporter)

Identifier: 26.10.4.1
Parent bin: External stimuli response > symbiont > solute transport
